EMBL GEMs Halanaerobium praevalens DSM 2228: Lysine biosynthesis
Organism: Halanaerobium praevalens DSM 2228
4 reactions and 3 genes.
The model file names no subsystems; reactions are grouped by the subsystem or pathway that their identifiers have in BiGG, VMH, KEGG or MetaCyc, so a group may be only a fragment of its pathway.

1. Dihydrodipicolinate reductase (NADH) reversible, EC 1.3.1.26
   2,3-Dihydrodipicolinate + H+ + Nicotinamide adenine dinucleotide - reduced <=> Nicotinamide adenine dinucleotide + 2,3,4,5-Tetrahydrodipicolinate  (cytosol)
   Genes: WP_014553261.1

2. L-2,3,4,5-tetrahydrodipicolinate N2-acetyltransferase, EC 2.3.1.89
   Acetyl-CoA + H2O + 2,3,4,5-Tetrahydrodipicolinate => Coenzyme A + N-Acetyl-L-2-amino-6-oxopimelate  (cytosol)
   Genes: WP_014553260.1

3. E N-acetyl-L,L-diaminopimelate aminotransferase, EC 2.6.1.-
   L-Glutamate + N-Acetyl-L-2-amino-6-oxopimelate <=> 2-Oxoglutarate + N6-Acetyl-LL-2,6-diaminoheptanedioate  (cytosol)
   Genes: WP_014553259.1

4. N-acetyl-L,L-diaminopimelate deacetylase, EC 3.5.1.47
   H2O + N6-Acetyl-LL-2,6-diaminoheptanedioate <=> LL-2,6-Diaminoheptanedioate + Acetate  (cytosol)